Pathway: Fluid shear stress and atherosclerosis - Gorilla gorilla gorilla (western lowland gorilla)
KEGG pathway ggo05418
Organism: Gorilla gorilla gorilla (western lowland gorilla) (Eukaryotes > Animals > Mammals > Primates)
Genes are placed on KEGG's reference pathway by orthology. The organism may not use every step.
Class: Human Diseases > Cardiovascular disease

Shear stress represents the frictional force that the flow of blood exerts at the endothelial surface of the vessel wall and plays a central role in vascular biology and contributes to the progress of atherosclerosis. Sustained laminar flow with high shear stress upregulates expressions of endothelial cell (EC) genes and proteins that are protective against atherosclerosis. The key shear stress-induced transcription factors that govern the expression of these genes are Kruppel-like factor 2 (KLF2) and nuclear factor erythroid 2-like 2 (Nrf2). On the other hand, disturbed flow with associated reciprocating, low shear stress generally upregulates the EC genes and proteins that promote oxidative and inflammatory states in the artery wall, resulting in atherogenesis. Important transcriptional events that reflect this condition of ECs in disturbed flow include the activation of activator protein 1 (AP-1) and nuclear factor kappaB (NF-kappaB).

[Interactions and regulation (reference wiring, genes placed by orthology)]
- Tetrahydrobiopterin is linked to NOS3 (relation type not given).
- NOS3 activates Nitric oxide.
- Heparan sulfate/Chondroitin sulfate/Hyaluronate binds GPC1 group (GPC1, SDC1, SDC2, SDC4, 101151335 [SDC4]).
- GPC1 group indirectly activates the complex of NOS3 + CAV1/CAV2/CAV3 + CALM2 group (CALM2, CALML4, CALM1, CALML5, CALML3, CALM3, CALML6, 101140627 [CALM]) + HSP90AB1 group (HSP90AB1, HSP90AA1, HSP90B1, 109029337 [HSP90A], 115936257 [HSP90A], 101143886 [HSP90B]).
- Calcium cation indirectly activates NOS3.
- KEAP1 dissociates from NFE2L2.
- NFE2L2 induces expression of HMOX1, MGST3 group (MGST3, GSTM2, GSTM4, GSTM3, GSTM1, GSTM5, MGST2, MGST1, GSTO1, GSTT2B, GSTO2, GSTA4, GSTP1, 101132221 [GST], 101138588 [GST], 101143444 [GST], 101148081 [GST], 101148684 [GST], 101148812 [GST], 101149517 [GST], 101151677 [GST], 101152035 [GST], 101152643 [GST], 101153366 [GST], 109024512 [GST], 109027180 [GST], 115934984 [GST]), NQO1, SQSTM1, TXN2/TXN/101124818 [TXN], NOS3, NPPC, ASS1, THBD and PLAT.
- PECAM1 indirectly activates PIK3CA group (PIK3CA, PIK3CD, PIK3CB, PIK3R3, PIK3R1, PIK3R2).
- PIK3CA group indirectly activates AKT2/AKT3/AKT1 and ITGA2B/ITGAV/ITGB3.
- AKT2/AKT3/AKT1 activates NOS3 by phosphorylation.
- ITGA2B/ITGAV/ITGB3 activates SRC.
- SRC activates PTK2 by phosphorylation.
- PTK2 indirectly activates AKT2/AKT3/AKT1.
- PTK2 activates ARHGEF2.
- ARHGEF2 activates RHOA.
- RHOA activates ACTG1/ACTB/101152821 [ACTB_G1].
- The complex of CDH5 + KDR + CTNNB1 indirectly activates PRKAA2/PRKAA1 and PIK3CA group.
- MAP2K5 activates MAPK7 by phosphorylation.
- MAPK7 activates NFE2L2 by phosphorylation.
- MEF2A/MEF2C induces expression of KLF2.
- KLF2 induces expression of HMOX1, MGST3 group, NQO1, SQSTM1, TXN2/TXN/101124818 [TXN], NOS3, NPPC, ASS1, THBD and PLAT.
- KLF2 binds NFKB1/RELA.
- NFKB1/RELA induces expression of MMP2/MMP9, 101143280 [CTSL] group (101143280 [CTSL], 101143887 [CTSL], 101145975 [CTSL], 101148827 [CTSL], 115935969 [CTSL], 129523464 [CTSL]), CCL2, VCAM1, ICAM1, SELE, TNF, IL1A/IL1B, IFNG, PDGFA/PDGFB, EDN1 and VEGFA.
- NFE2L2 indirectly activates DUSP1.
- DUSP1 inhibits MAPK8/MAPK10/MAPK9 and MAPK12 group (MAPK12, MAPK11, MAPK13, MAPK14) by phosphorylation.
- MAPK12 group activates FOS/JUN by phosphorylation.
- FOS/JUN induces expression of MMP2/MMP9, 101143280 [CTSL] group, CCL2, VCAM1, ICAM1, SELE, TNF, IL1A/IL1B, IFNG, PDGFA/PDGFB, EDN1 and VEGFA.
- MAPK8/MAPK10/MAPK9 activates FOS/JUN by phosphorylation.
- The complex of CDH5 + PECAM1 + KDR indirectly activates ITGAV/ITGB3.
- ITGAV/ITGB3 indirectly activates NFKB1/RELA.
- TNFRSF1A indirectly activates MAP3K7 and MAP3K5.
- MAP3K7 activates IKBKG group (IKBKG, CHUK, IKBKB, 115932121 [IKBKG]) by phosphorylation.
- IKBKG group indirectly activates NFKB1/RELA.
- MAP3K5 activates MAP2K4/MAP2K7/101154090 [MAP2K4] and MAP2K4/MAP2K6/101154090 [MAP2K4] by phosphorylation.
- MAP2K4/MAP2K6/101154090 [MAP2K4] activates MAPK12 group by phosphorylation.
- MAP2K4/MAP2K7/101154090 [MAP2K4] activates MAPK8/MAPK10/MAPK9 by phosphorylation.
- IL1R1/IL1R2 indirectly activates MAP3K7 and MAP3K5.
- TP53 binds SUMO4 group (SUMO4, SUMO2, SUMO3, SUMO1, 101132402 [SUMO], 101136779 [SUMO], 101139358 [SUMO], 101141522 [SUMO], 101153953 [SUMO], 115935322 [SUMO], 129528333 [SUMO]).
- BMP4 activates BMPR2 group (BMPR2, ACVR2A, ACVR2B, ACVR1, BMPR1A, BMPR1B, 101139693 [BMPR1A]).
- BMPR2 group indirectly activates the complex of NOX1 + CYBA + NCF1 + NCF2 + RAC1/RAC2/RAC3.
- The complex of NOX1 + CYBA + NCF1 + NCF2 + RAC1/RAC2/RAC3 indirectly activates Superoxide.
- Peroxynitrite indirectly activates PRKCZ.
- PRKCZ inhibits MAPK7 by phosphorylation.
- PRKCZ binds PIAS4.
- The complex of PIAS4 + PRKCZ activates the complex of TP53 + SUMO4 group.
- TP53 indirectly inhibits BCL2.

[Genes]
- NQO1 (101151289): NAD(P)H dehydrogenase [quinone] 1 isoform X2 [K00355; EC 1.6.5.2]
- HMOX1 (101152785): heme oxygenase 1 [K00510; EC 1.14.14.18]
- MGST3 (101123790): microsomal glutathione S-transferase 3 [K00799; EC 2.5.1.18]
- GSTM2 (101127551): glutathione S-transferase Mu 2 [K00799; EC 2.5.1.18]
- GSTM4 (101128395): glutathione S-transferase Mu 4 [K00799; EC 2.5.1.18]
- GSTM3 (101128753): glutathione S-transferase mu 3 [K00799; EC 2.5.1.18]
- GSTM1 (101129341): glutathione S-transferase mu 1 [K00799; EC 2.5.1.18]
- GSTM5 (101130552): glutathione S-transferase mu 5 [K00799; EC 2.5.1.18]
- 101132221: glutathione S-transferase theta-4-like [K00799; EC 2.5.1.18]
- MGST2 (101137199): microsomal glutathione S-transferase 2 isoform X1 [K00799; EC 2.5.1.18]
- 101138588: glutathione S-transferase Mu 2-like [K00799; EC 2.5.1.18]
- 101143444: glutathione S-transferase omega-1-like isoform X1 [K00799; EC 2.5.1.18]
- MGST1 (101144905): microsomal glutathione S-transferase 1 isoform X1 [K00799; EC 2.5.1.18]
- GSTO1 (101146214): glutathione S-transferase omega-1 isoform X1 [K00799; EC 2.5.1.18]
- GSTT2B (101146886): glutathione S-transferase theta-2B isoform X1 [K00799; EC 2.5.1.18]
- GSTO2 (101147042): glutathione S-transferase omega-2 [K00799; EC 2.5.1.18]
- 101148081: glutathione S-transferase theta-4 [K00799; EC 2.5.1.18]
- 101148684: glutathione S-transferase A2 [K00799; EC 2.5.1.18]
- 101148812: glutathione S-transferase theta-4 isoform X1 [K00799; EC 2.5.1.18]
- 101149517: glutathione S-transferase theta-1 isoform X2 [K00799; EC 2.5.1.18]
- 101151677: glutathione S-transferase A3-like [K00799; EC 2.5.1.18]
- 101152035: glutathione S-transferase A3 isoform X1 [K00799; EC 2.5.1.18]
- 101152643: LOW QUALITY PROTEIN: glutathione S-transferase A2 [K00799; EC 2.5.1.18]
- 101153366: glutathione S-transferase A5 [K00799; EC 2.5.1.18]
- GSTA4 (101153728): glutathione S-transferase A4 isoform X1 [K00799; EC 2.5.1.18]
- 109024512: LOW QUALITY PROTEIN: glutathione S-transferase theta-2-like [K00799; EC 2.5.1.18]
- 109027180: glutathione S-transferase A1 isoform X1 [K00799; EC 2.5.1.18]
- 115934984: glutathione S-transferase A3-like [K00799; EC 2.5.1.18]
- PIK3CA (101143811): phosphatidylinositol 4,5-bisphosphate 3-kinase catalytic subunit alpha isoform [K00922; EC 2.7.1.153]
- PIK3CD (101146434): phosphatidylinositol 4,5-bisphosphate 3-kinase catalytic subunit delta isoform isoform X1 [K00922; EC 2.7.1.153]
- PIK3CB (101152123): phosphatidylinositol 4,5-bisphosphate 3-kinase catalytic subunit beta isoform [K00922; EC 2.7.1.153]
- PLAT (101140046): tissue-type plasminogen activator isoform X1 [K01343; EC 3.4.21.68]
- 101143280: cathepsin L1-like [K01365; EC 3.4.22.15]
- 101143887: LOW QUALITY PROTEIN: procathepsin L-like [K01365; EC 3.4.22.15]
- 101145975: procathepsin L [K01365; EC 3.4.22.15]
- 101148827: LOW QUALITY PROTEIN: putative inactive cathepsin L-like protein CTSL3P [K01365; EC 3.4.22.15]
- 115935969: procathepsin L-like [K01365; EC 3.4.22.15]
- 129523464: LOW QUALITY PROTEIN: procathepsin L-like [K01365; EC 3.4.22.15]
- MMP2 (101147102): 72 kDa type IV collagenase [K01398; EC 3.4.24.24]
- MMP9 (101138361): matrix metalloproteinase-9 [K01403; EC 3.4.24.35]
- ASS1 (101123773): argininosuccinate synthase isoform X3 [K01940; EC 6.3.4.5]
- CTNNB1 (101138779): catenin beta-1 isoform X1 [K02105]
- BCL2 (101136123): apoptosis regulator Bcl-2 [K02161]
- CALM2 (101139013): calmodulin-2 isoform X1 [K02183]
- CALML4 (101139397): calmodulin-like protein 4 isoform X1 [K02183]
- 101140627: calmodulin-2-like [K02183]
- CALM1 (101149474): calmodulin-1 [K02183]
- CALML5 (101151113): calmodulin-like protein 5 [K02183]
- CALML3 (101151475): calmodulin-like protein 3 [K02183]
- CALM3 (129528583): calmodulin-3 [K02183]
- CALML6 (129532589): calmodulin-like protein 6 isoform X1 [K02183]
- NFKB1 (101153465): nuclear factor NF-kappa-B p105 subunit isoform X1 [K02580]
- PIK3R3 (101129336): phosphatidylinositol 3-kinase regulatory subunit gamma isoform X1 [K02649]
- PIK3R1 (101130978): phosphatidylinositol 3-kinase regulatory subunit alpha isoform X2 [K02649]
- PIK3R2 (101135298): phosphatidylinositol 3-kinase regulatory subunit beta [K02649]
- TNF (129534132): tumor necrosis factor [K03156]
- TNFRSF1A (101149216): tumor necrosis factor receptor superfamily member 1A [K03158]
- 101124818: thioredoxin [K03671]
- TXN2 (101132576): thioredoxin [K03671]
- TXN (101141924): thioredoxin [K03671]
- THBD (109025156): thrombomodulin [K03907]
- HSP90AB1 (101143849): heat shock protein HSP 90-beta [K04079]
- HSP90AA1 (109025530): heat shock protein HSP 90-alpha [K04079]
- 109029337: heat shock protein HSP 90-beta-like [K04079]
- 115936257: LOW QUALITY PROTEIN: heat shock protein HSP 90-alpha-like [K04079]
- PDGFA (101132059): platelet-derived growth factor subunit [K04359]
- FOS (101127590): proto-oncogene c-Fos [K04379]
- IL1A (101129849): interleukin-1 alpha [K04383]
- IL1R1 (101133600): interleukin-1 receptor type 1 isoform X1 [K04386]
- IL1R2 (101132361): interleukin-1 receptor type 2 isoform X2 [K04387]
- RAC1 (101135430): ras-related C3 botulinum toxin substrate 1 [K04392]
- MAP3K5 (101147354): mitogen-activated protein kinase kinase kinase 5 isoform X1 [K04426; EC 2.7.11.25]
- MAP3K7 (101144707): mitogen-activated protein kinase kinase kinase 7 isoform X2 [K04427; EC 2.7.11.25]
- MAP2K4 (101143954): dual specificity mitogen-activated protein kinase kinase 4 isoform X1 [K04430; EC 2.7.12.2]
- 101154090: dual specificity mitogen-activated protein kinase kinase 4 [K04430; EC 2.7.12.2]
- MAP2K7 (101124339): dual specificity mitogen-activated protein kinase kinase 7 isoform X4 [K04431; EC 2.7.12.2]
- MAP2K6 (101142374): dual specificity mitogen-activated protein kinase kinase 6 [K04433; EC 2.7.12.2]
- MAPK8 (101124033): mitogen-activated protein kinase 8 isoform X2 [K04440; EC 2.7.11.24]
- MAPK10 (101133141): mitogen-activated protein kinase 10 isoform X1 [K04440; EC 2.7.11.24]
- MAPK9 (101152026): mitogen-activated protein kinase 9 isoform X1 [K04440; EC 2.7.11.24]
- MAPK12 (101134492): mitogen-activated protein kinase 12 isoform X1 [K04441; EC 2.7.11.24]
- MAPK11 (101134843): mitogen-activated protein kinase 11 [K04441; EC 2.7.11.24]
- MAPK13 (101148438): mitogen-activated protein kinase 13 isoform X3 [K04441; EC 2.7.11.24]
- MAPK14 (101152640): mitogen-activated protein kinase 14 isoform X1 [K04441; EC 2.7.11.24]
- JUN (101145729): transcription factor AP-1 [K04448]
- TP53 (101133524): cellular tumor antigen p53 isoform X3 [K04451]
- MEF2C (101139415): myocyte-specific enhancer factor 2C isoform X1 [K04454]
- AKT2 (101137723): RAC-beta serine/threonine-protein kinase isoform X1 [K04456; EC 2.7.11.1]
- AKT3 (101138019): RAC-gamma serine/threonine-protein kinase [K04456; EC 2.7.11.1]
- AKT1 (129526696): RAC-alpha serine/threonine-protein kinase [K04456; EC 2.7.11.1]
- MAP2K5 (101137194): dual specificity mitogen-activated protein kinase kinase 5 isoform X1 [K04463; EC 2.7.12.2]
- MAPK7 (101137450): mitogen-activated protein kinase 7 isoform X1 [K04464; EC 2.7.11.24]
- CHUK (101137405): inhibitor of nuclear factor kappa-B kinase subunit alpha isoform X1 [K04467; EC 2.7.11.10]
- RHOA (101134778): transforming protein RhoA [K04513]
- IL1B (101130571): interleukin-1 beta [K04519]
- BMP4 (101126138): bone morphogenetic protein 4 isoform X1 [K04662]
- ACVR2A (101126947): activin receptor type-2A isoform X1 [K04670; EC 2.7.11.30]
- BMPR2 (101152104): bone morphogenetic protein receptor type-2 isoform X1 [K04671; EC 2.7.11.30]
- BMPR1A (101135109): bone morphogenetic protein receptor type-1A [K04673; EC 2.7.11.30]
- 101139693: bone morphogenetic protein receptor type-1A-like [K04673; EC 2.7.11.30]
- ACVR1 (101124161): activin receptor type-1 [K04675; EC 2.7.11.30]
- IFNG (101151755): interferon gamma [K04687]
- RELA (101150285): transcription factor p65 [K04735]
- TRPV4 (101136579): transient receptor potential cation channel subfamily V member 4 isoform X1 [K04973]
- KDR (101127110): vascular endothelial growth factor receptor 2 [K05098; EC 2.7.10.1]
- VEGFA (101131949): vascular endothelial growth factor [K05448]
- NFE2L2 (101145508): nuclear factor erythroid 2-related factor 2 isoform X2 [K05638]
- ACTG1 (101125802): actin, cytoplasmic 2 [K05692]
- ACTB (101127752): actin [K05692]
- 101152821: LOW QUALITY PROTEIN: actin-like [K05692]
- SRC (101153251): proto-oncogene tyrosine-protein kinase Src [K05704; EC 2.7.10.2]
- PTK2 (101128620): focal adhesion kinase 1 isoform X1 [K05725; EC 2.7.10.2]
- SDC1 (101127068): syndecan-1 isoform X1 [K06257]
- CAV1 (101125469): caveolin-1 isoform X1 [K06278]
- PECAM1 (101141492): platelet endothelial cell adhesion molecule isoform X1 [K06471]
- ITGA2B (101136113): integrin alpha-IIb [K06476]
- ITGAV (101148851): integrin alpha-V [K06487]
- ICAM1 (101127502): intercellular adhesion molecule 1 precursor [K06490]
- ITGB3 (101149719): integrin beta-3 [K06493]
- SELE (101148956): E-selectin [K06494]
- VCAM1 (101152201): vascular cell adhesion protein 1 [K06527]
- CDH5 (101131332): cadherin-5 [K06533]
- PRKAA2 (101137882): 5'-AMP-activated protein kinase catalytic subunit alpha-2 [K07198; EC 2.7.11.31]
- PRKAA1 (101152987): 5'-AMP-activated protein kinase catalytic subunit alpha-1 isoform X2 [K07198; EC 2.7.11.31]
- IKBKB (101141659): inhibitor of nuclear factor kappa-B kinase subunit beta isoform X1 [K07209; EC 2.7.11.10]
- IKBKG (101145841): NF-kappa-B essential modulator isoform X1 [K07210]
- 115932121: NF-kappa-B essential modulator-like [K07210]
- RAC2 (101141534): ras-related C3 botulinum toxin substrate 2 isoform X1 [K07860]
- RAC3 (129533953): ras-related C3 botulinum toxin substrate 3 isoform X1 [K07861]
- NOX1 (101129463): NADPH oxidase 1 isoform X1 [K08008]
- CYBA (101141497): cytochrome b-245 light chain [K08009]
- NCF2 (101133476): neutrophil cytosol factor 2 [K08010]
- NCF1 (101154464): neutrophil cytosol factor 1 [K08011]
- GPC1 (101134430): glypican 1 [K08107]
- MEF2A (101126617): myocyte-specific enhancer factor 2A isoform X5 [K09260]
- HSP90B1 (101127820): endoplasmin [K09487]
- 101143886: endoplasmin-like [K09487]
- KEAP1 (129528881): kelch-like ECH-associated protein 1 [K10456]
- SUMO4 (101126893): small ubiquitin-related modifier 4 [K12160]
- SUMO2 (101127357): small ubiquitin-related modifier 2 [K12160]
- 101132402: small ubiquitin-related modifier 2-like [K12160]
- 101136779: small ubiquitin-related modifier 2 [K12160]
- SUMO3 (101138231): small ubiquitin-related modifier 3 [K12160]
- 101139358: small ubiquitin-related modifier 1-like [K12160]
- 101141522: small ubiquitin-related modifier 5 [K12160]
- SUMO1 (101145883): small ubiquitin-related modifier 1 [K12160]
- 101153953: small ubiquitin-related modifier 2-like [K12160]
- 115935322: small ubiquitin-related modifier 2-like [K12160]
- 129528333: small ubiquitin-related modifier 2 [K12160]
- NPPC (101131905): C-type natriuretic peptide [K12336]
- ARHGEF2 (101137778): rho guanine nucleotide exchange factor 2 isoform X9 [K12791]
- CAV2 (101124237): caveolin-2 isoform X1 [K12958]
- CAV3 (101128051): caveolin-3 [K12959]
- NOS3 (101128007): nitric oxide synthase, endothelial isoform X1 [K13242; EC 1.14.13.39]
- BMPR1B (101127602): bone morphogenetic protein receptor type-1B isoform X1 [K13578; EC 2.7.11.30]
- ACVR2B (101153315): activin receptor type-2B [K13596; EC 2.7.11.30]
- SQSTM1 (101147113): sequestosome-1 isoform X2 [K14381]
- CCL2 (101134802): C-C motif chemokine 2 [K14624]
- PIAS4 (129528836): E3 SUMO-protein ligase PIAS4 [K16065; EC 2.3.2.27]
- SDC2 (101129694): syndecan-2 isoform X1 [K16336]
- SDC4 (101134236): syndecan-4 [K16338]
- 101151335: LOW QUALITY PROTEIN: syndecan-4-like [K16338]
- EDN1 (101142752): endothelin-1 [K16366]
- MIR10B (102464157): microRNA 10 [K16864]
- PDGFB (101138492): platelet-derived growth factor subunit [K17386]
- KLF2 (115931640): Krueppel-like factor 2 [K17845]
- PRKCZ (101127296): protein kinase [K18952; EC 2.7.11.13]
- DUSP1 (101145560): dual specificity protein phosphatase 1 [K21278; EC 3.1.3.16, 3.1.3.48]
- GSTP1 (101141693): glutathione S-transferase P [K23790; EC 2.5.1.18]
